AGORA2 Dyadobacter beijingensis DSM 21582: Glycerophospholipid metabolism (part 2 of 2)
Organism: Dyadobacter beijingensis DSM 21582
154 reactions and 28 genes.

- 1-isopentadecanoyl-sn-glycerol 3-phosphate (13-methyl-tetradecanoyl, iso-C15) + fa3coa,Iso-C15:0 CoA Isopentadecanoyl-CoA => Coenzyme A + proton + 1,2-diisopentadecanoyl-sn-glycerol 3-phosphate (13-methyl-tetradecanoyl, iso-C15) in the cytosol. isopentadecanoyl-1-acylglycerol-3-phosphate O-acyltransferase (EC 2.3.1.51), encoded by g.29596.CDS.4706. MetaNetX MNXR28674.
- CTP + proton + 1,2-diisopentadecanoyl-sn-glycerol 3-phosphate (13-methyl-tetradecanoyl, iso-C15) => CDP-1,2-diisopentadecanoylglycerol (13-methyl-tetradecanoyl, iso-C15) + Diphosphate in the cytosol. isopentadecanoyl-phosphatidate cytidylyltransferase (EC 2.7.7.41), encoded by g.29596.CDS.262. MetaNetX MNXR80504.
- CDP-1,2-diisopentadecanoylglycerol (13-methyl-tetradecanoyl, iso-C15) + L-serine => CMP + proton + Phosphatidylserine (13-methyl-tetradecanoyl, iso-C15) in the cytosol. isopentadecanoyl-CDPdiacylglycerol-serine O-phosphatidyltransferase (EC 2.7.8.8), encoded by g.29596.CDS.2101. MetaNetX MNXR28686.
- proton + Phosphatidylserine (13-methyl-tetradecanoyl, iso-C15) => Carbon dioxide + Phosphatidylethanolamine (13-methyl-tetradecanoyl, iso-C15) in the cytosol. isopentadecanoyl-phosphatidylserine decarboxylase (EC 4.1.1.65), encoded by g.29596.CDS.4306. MetaNetX MNXR28692.
- Glycerol 3-phosphate + proton + fa6coa,Iso-C16:0 CoA Isohexadecanoyl-CoA => 1-isohexadecanoyl-sn-glycerol 3-phosphate (14-methyl-pentadecanoyl, iso-C16) + Coenzyme A in the cytosol. isohexadecanoyl-glycerol-3-phosphate O-acyltransferase (EC 2.3.1.15), encoded by g.29596.CDS.4012 and g.29596.CDS.1690. MetaNetX MNXR28667.
- 1-isohexadecanoyl-sn-glycerol 3-phosphate (14-methyl-pentadecanoyl, iso-C16) + fa6coa,Iso-C16:0 CoA Isohexadecanoyl-CoA => Coenzyme A + proton + 1,2-diisohexadecanoyl-sn-glycerol 3-phosphate (14-methyl-pentadecanoyl, iso-C16) in the cytosol. isohexadecanoyl-1-acylglycerol-3-phosphate O-acyltransferase (EC 2.3.1.51), encoded by g.29596.CDS.4706. MetaNetX MNXR28676.
- CTP + proton + 1,2-diisohexadecanoyl-sn-glycerol 3-phosphate (14-methyl-pentadecanoyl, iso-C16) => CDP-1,2-diisohexadecanoylglycerol (14-methyl-pentadecanoyl, iso-C16) + Diphosphate in the cytosol. isohexadecanoyl-phosphatidate cytidylyltransferase (EC 2.7.7.41), encoded by g.29596.CDS.262. MetaNetX MNXR80506.
- CDP-1,2-diisohexadecanoylglycerol (14-methyl-pentadecanoyl, iso-C16) + L-serine => CMP + proton + Phosphatidylserine (14-methyl-pentadecanoyl, iso-C16) in the cytosol. isohexadecanoyl-CDPdiacylglycerol-serine O-phosphatidyltransferase (EC 2.7.8.8), encoded by g.29596.CDS.2101. MetaNetX MNXR28688.
- proton + Phosphatidylserine (14-methyl-pentadecanoyl, iso-C16) => Carbon dioxide + Phosphatidylethanolamine (14-methyl-pentadecanoyl, iso-C16) in the cytosol. isohexadecanoyl-phosphatidylserine decarboxylase (EC 4.1.1.65), encoded by g.29596.CDS.4306. MetaNetX MNXR28694.
- Glycerol 3-phosphate + fa11coa, Iso-C17:0 CoA Isoheptadecanoyl-CoA => 1-isoheptadecanoyl-sn-glycerol 3-phosphate (15-methyl-hexadecanoyl, iso-C17) + Coenzyme A in the cytosol. isoheptadecanoyl-glycerol-3-phosphate O-acyltransferase (EC 2.3.1.15), encoded by g.29596.CDS.4012 and g.29596.CDS.1690. MetaNetX MNXR28662.
- 1-isoheptadecanoyl-sn-glycerol 3-phosphate (15-methyl-hexadecanoyl, iso-C17) + fa11coa, Iso-C17:0 CoA Isoheptadecanoyl-CoA => Coenzyme A + 1,2-diisoheptadecanoyl-sn-glycerol 3-phosphate (15-methyl-hexadecanoyl, iso-C17) in the cytosol. isoheptadecanoyl-1-acylglycerol-3-phosphate O-acyltransferase (EC 2.3.1.51), encoded by g.29596.CDS.4706. MetaNetX MNXR28672.
- CTP + proton + 1,2-diisoheptadecanoyl-sn-glycerol 3-phosphate (15-methyl-hexadecanoyl, iso-C17) => CDP-1,2-diisoheptadecanoylglycerol (15-methyl-hexadecanoyl, iso-C17) + Diphosphate in the cytosol. isoheptadecanoyl-phosphatidate cytidylyltransferase (EC 2.7.7.41), encoded by g.29596.CDS.262. MetaNetX MNXR80501.
- CDP-1,2-diisoheptadecanoylglycerol (15-methyl-hexadecanoyl, iso-C17) + Glycerol 3-phosphate => CMP + proton + Phosphatidylglycerophosphate (15-methyl-hexadecanoyl, iso-C17) in the cytosol. isoheptadecanoyl-CDPdiacylglycerolsn-glycerol-3-phosphate 3-phosphatidyltransferase (EC 2.7.8.5), no gene assigned. MetaNetX MNXR28716.
- Water + Phosphatidylglycerophosphate (15-methyl-hexadecanoyl, iso-C17) => Phosphatidylglycerol (15-methyl-hexadecanoyl, iso-C17) + hydrogenphosphate in the cytosol. isoheptadecanoyl-Phosphatidylglycerophosphate phosphohydrolase (EC 3.1.3.27), no gene assigned. MetaNetX MNXR28722.
- CDP-1,2-diisoheptadecanoylglycerol (15-methyl-hexadecanoyl, iso-C17) + L-serine => CMP + proton + Phosphatidylserine (15-methyl-hexadecanoyl, iso-C17) in the cytosol. isoheptadecanoyl-CDPdiacylglycerol-serine O-phosphatidyltransferase (EC 2.7.8.8), encoded by g.29596.CDS.2101. MetaNetX MNXR28683.
- proton + Phosphatidylserine (15-methyl-hexadecanoyl, iso-C17) => Carbon dioxide + Phosphatidylethanolamine (15-methyl-hexadecanoyl, iso-C17) in the cytosol. isoheptadecanoyl-phosphatidylserine decarboxylase (EC 4.1.1.65), encoded by g.29596.CDS.4306. MetaNetX MNXR28689.
- Glycerol 3-phosphate + Nicotinamide adenine dinucleotide <=> Dihydroxyacetone phosphate + proton + Nicotinamide adenine dinucleotide - reduced in the cytosol. Glycerol-3-Phosphate Dehydrogenase (NAD) (EC 1.1.1.94), encoded by g.29596.CDS.950 or g.29596.CDS.950. MetaNetX MNXR2438.
- Dihydroxyacetone phosphate + Water => glycerone + hydrogenphosphate in the cytosol. Alkaline Phosphatase (EC 3.1.3.1), encoded by g.29596.CDS.361 or g.29596.CDS.2564 or g.29596.CDS.387 or g.29596.CDS.3658. MetaNetX MNXR662.
- Glycerol 3-phosphate + Nicotinamide adenine dinucleotide phosphate => Dihydroxyacetone phosphate + proton + Nicotinamide adenine dinucleotide phosphate - reduced in the cytosol. glycerol-3-phosphate dehydrogenase (NADP) (EC 1.1.1.94), encoded by g.29596.CDS.950 or g.29596.CDS.950. Rhea 11099; KEGG R00844; MetaNetX MNXR99877.
- Flavin adenine dinucleotide oxidized + Glycerol 3-phosphate => Dihydroxyacetone phosphate + Flavin adenine dinucleotide reduced in the cytosol. glycerol 3 phosphate dehydrogenase FAD irreversible, encoded by g.29596.CDS.1955.
- CDP-1,2-dioctadecanoylglycerol + L-serine => CMP + proton + phosphatidylserine (dioctadecanoyl, n-C18:0) in the cytosol. Phosphatidylserine syntase (n-C18:0) (EC 2.7.8.8), encoded by g.29596.CDS.2101. MetaNetX MNXR69817.
- proton + phosphatidylserine (dioctadecanoyl, n-C18:0) => Carbon dioxide + phosphatidylethanolamine (dioctadecanoyl, n-C18:0) in the cytosol. Phosphatidylserine decarboxylase (n-C18:0) (EC 4.1.1.65), encoded by g.29596.CDS.4306. MetaNetX MNXR69806.
- 1,2-Diacyl-sn-glycerol (didodecanoyl, n-C12:0) + ATP => ADP + proton + 1,2-didodecanoyl-sn-glycerol 3-phosphate in the cytosol. diacylglycerol kinase (n-C12:0) (EC 2.7.1.107), encoded by g.29596.CDS.2557. MetaNetX MNXR94179.
- 1,2-Diacyl-sn-glycerol (ditetradecanoyl, n-C14:0) + ATP => ADP + proton + 1,2-ditetradecanoyl-sn-glycerol 3-phosphate in the cytosol. diacylglycerol kinase (n-C14:0) (EC 2.7.1.107), encoded by g.29596.CDS.2557. MetaNetX MNXR94180.
- 1,2-Diacyl-sn-glycerol (ditetradec-7-enoyl, n-C14:1) + ATP => ADP + proton + 1,2-ditetradec-7-enoyl-sn-glycerol 3-phosphate in the cytosol. diacylglycerol kinase (n-C14:1) (EC 2.7.1.107), encoded by g.29596.CDS.2557. MetaNetX MNXR94181.
- 1,2-Diacyl-sn-glycerol (dihexadecanoyl, n-C16:0) + ATP => ADP + proton + 1,2-dihexadecanoyl-sn-glycerol 3-phosphate in the cytosol. diacylglycerol kinase (n-C16:0) (EC 2.7.1.107), encoded by g.29596.CDS.2557. MetaNetX MNXR82117.
- 1,2-Diacyl-sn-glycerol (dihexadec-9-enoyl, n-C16:1) + ATP => ADP + proton + 1,2-dihexadec-9-enoyl-sn-glycerol 3-phosphate in the cytosol. diacylglycerol kinase (n-C16:1) (EC 2.7.1.107), encoded by g.29596.CDS.2557. MetaNetX MNXR94182.
- 1,2-Diacyl-sn-glycerol (dioctadecanoyl, n-C18:0) + ATP => ADP + proton + 1,2-dioctadecanoyl-sn-glycerol 3-phosphate in the cytosol. diacylglycerol kinase (n-C18:0) (EC 2.7.1.107), encoded by g.29596.CDS.2557. MetaNetX MNXR94183.
- 1,2-Diacyl-sn-glycerol (dioctadec-11-enoyl, n-C18:1) + ATP => ADP + proton + 1,2-dioctadec-11-enoyl-sn-glycerol 3-phosphate in the cytosol. diacylglycerol kinase (n-C18:1) (EC 2.7.1.107), encoded by g.29596.CDS.2557. MetaNetX MNXR94184.
- sn-Glycero-3-phosphocholine + Water => Choline + Glycerol 3-phosphate + proton in the cytosol. Glycerophosphodiester Phosphodiesterase (Glycerophosphocholine) (EC 3.1.4.2, 3.1.4.46), encoded by g.29596.CDS.882 or g.29596.CDS.413 or g.29596.CDS.2183 or g.29596.CDS.784 or g.29596.CDS.6102. Rhea 16064; KEGG R01030; MetaNetX MNXR100410.
- ATP + Choline => ADP + choline phosphate(1-) + proton in the cytosol. Choline Kinase (EC 2.7.1.32), encoded by g.29596.CDS.3935. Rhea 12840; KEGG R01021; MetaNetX MNXR96702.
- 1,2-Dianteisoheptadecanoyl-sn-glycerol + ATP => ADP + proton + 1,2-dianteisoheptadecanoyl-sn-glycerol 3-phosphate (14-methyl-hexadecanoyl, anteiso-C17) in the cytosol. anteisoheptadecanoyl-Diacylglycerol kinase (EC 2.7.1.107), encoded by g.29596.CDS.2557. MetaNetX MNXR28711.
- 1,2-Dianteisopentadecanoyl-sn-glycerol + ATP => ADP + proton + 1,2-dianteisopentadecanoyl-sn-glycerol 3-phosphate (12-methyl-tetradecanoyl, anteiso-C15) in the cytosol. anteisopentadecanoyl-Diacylglycerol kinase (EC 2.7.1.107), encoded by g.29596.CDS.2557. MetaNetX MNXR28714.
- 1,2-Diisoheptadecanoyl-sn-glycerol + ATP => ADP + proton + 1,2-diisoheptadecanoyl-sn-glycerol 3-phosphate (15-methyl-hexadecanoyl, iso-C17) in the cytosol. isoheptadecanoyl-Diacylglycerol kinase (EC 2.7.1.107), encoded by g.29596.CDS.2557. MetaNetX MNXR28710.
- 1,2-Diisohexadecanoyl-sn-glycerol + ATP => ADP + proton + 1,2-diisohexadecanoyl-sn-glycerol 3-phosphate (14-methyl-pentadecanoyl, iso-C16) in the cytosol. isohexadecanoyl-Diacylglycerol kinase (EC 2.7.1.107), encoded by g.29596.CDS.2557. MetaNetX MNXR28715.
- 1,2-Diisopentadecanoyl-sn-glycerol + ATP => ADP + proton + 1,2-diisopentadecanoyl-sn-glycerol 3-phosphate (13-methyl-tetradecanoyl, iso-C15) in the cytosol. isopentadecanoyl-Diacylglycerol kinase (EC 2.7.1.107), encoded by g.29596.CDS.2557. MetaNetX MNXR28713.
- 1,2-Diisotetradecanoyl-sn-glycerol + ATP => ADP + proton + 1,2-diisotetradecanoyl-sn-glycerol 3-phosphate (12-methyl-tridecanoyl, iso-C14) in the cytosol. isotetradecanoyl-Diacylglycerol kinase (EC 2.7.1.107), encoded by g.29596.CDS.2557. MetaNetX MNXR28712.
- 1-Acyl-sn-glycero-3-phosphoethanolamine (n-C12:0) + Water => laurate + sn-Glycero-3-phosphoethanolamine + proton in the cytosol. Lysophospholipase L1 (2-acylglycerophosphoethanolamine, n-C12:0) (EC 3.1.1.5), encoded by g.29596.CDS.5891 or g.29596.CDS.1113 or g.29596.CDS.628. MetaNetX MNXR94194.
- sn-Glycero-3-phosphoethanolamine + Water => Ethanolamine + Glycerol 3-phosphate + proton in the cytosol. Glycerophosphodiester phosphodiesterase (Glycerophosphoethanolamine) (EC 3.1.4.46), encoded by g.29596.CDS.882 or g.29596.CDS.413 or g.29596.CDS.2183 or g.29596.CDS.784 or g.29596.CDS.6102. MetaNetX MNXR2803.
- 1-Acyl-sn-glycero-3-phosphoethanolamine (n-C14:0) + Water => sn-Glycero-3-phosphoethanolamine + proton + tetradecanoate (n-C14:0) in the cytosol. Lysophospholipase L1 (2-acylglycerophosphoethanolamine, n-C14:0) (EC 3.1.1.5), encoded by g.29596.CDS.5891 or g.29596.CDS.628 or g.29596.CDS.1113. MetaNetX MNXR3277.
- 1-Acyl-sn-glycero-3-phosphoethanolamine (n-C14:1) + Water => sn-Glycero-3-phosphoethanolamine + proton + tetradecenoate (n-C14:1) in the cytosol. Lysophospholipase L1 (2-acylglycerophosphoethanolamine, n-C14:1) (EC 3.1.1.5), encoded by g.29596.CDS.1113 or g.29596.CDS.628 or g.29596.CDS.5891. MetaNetX MNXR94195.
- 1-Acyl-sn-glycero-3-phosphoethanolamine (n-C16:0) + Water => sn-Glycero-3-phosphoethanolamine + proton + Hexadecanoate (n-C16:0) in the cytosol. Lysophospholipase L1 (2-acylglycerophosphoethanolamine, n-C16:0) (EC 3.1.1.5), encoded by g.29596.CDS.5891 or g.29596.CDS.628 or g.29596.CDS.1113. MetaNetX MNXR3279.
- 1-Acyl-sn-glycero-3-phosphoethanolamine (n-C16:1) + Water => sn-Glycero-3-phosphoethanolamine + proton + Hexadecenoate (n-C16:1) in the cytosol. Lysophospholipase L1 (2-acylglycerophosphoethanolamine, n-C16:1) (EC 3.1.1.5), encoded by g.29596.CDS.5891 or g.29596.CDS.1113 or g.29596.CDS.628. MetaNetX MNXR94196.
- 1-Acyl-sn-glycero-3-phosphoethanolamine (n-C18:0) + Water => sn-Glycero-3-phosphoethanolamine + proton + octadecanoate (n-C18:0) in the cytosol. Lysophospholipase L1 (2-acylglycerophosphoethanolamine, n-C18:0) (EC 3.1.1.5), encoded by g.29596.CDS.5891 or g.29596.CDS.628 or g.29596.CDS.1113. MetaNetX MNXR80382.
- 1-Acyl-sn-glycero-3-phosphoethanolamine (n-C18:1) + Water => sn-Glycero-3-phosphoethanolamine + proton + octadecenoate (n-C18:1) in the cytosol. Lysophospholipase L1 (2-acylglycerophosphoethanolamine, n-C18:1) (EC 3.1.1.5), encoded by g.29596.CDS.5891 or g.29596.CDS.628 or g.29596.CDS.1113. MetaNetX MNXR80383.
- 1-Acyl-sn-glycero-3-phosphoglycerol (n-C12:0) + Water => laurate + Glycerophosphoglycerol + proton in the cytosol. Lysophospholipase L1 (2-acylglycerophosphoglycerol, n-C12:0) (EC 3.1.1.5), encoded by g.29596.CDS.5891 or g.29596.CDS.628 or g.29596.CDS.1113. MetaNetX MNXR94197.
- Glycerophosphoglycerol + Water => Glycerol 3-phosphate + Glycerol + proton in the cytosol. Glycerophosphodiester phosphodiesterase (Glycerophosphoglycerol) (EC 3.1.4.46), encoded by g.29596.CDS.784 or g.29596.CDS.2183 or g.29596.CDS.6102 or g.29596.CDS.882 or g.29596.CDS.413. MetaNetX MNXR69183.
- 1-Acyl-sn-glycero-3-phosphoglycerol (n-C14:0) + Water => Glycerophosphoglycerol + proton + tetradecanoate (n-C14:0) in the cytosol. Lysophospholipase L1 (2-acylglycerophosphoglycerol, n-C14:0) (EC 3.1.1.5), encoded by g.29596.CDS.628 or g.29596.CDS.1113 or g.29596.CDS.5891. MetaNetX MNXR94198.
- 1-Acyl-sn-glycero-3-phosphoglycerol (n-C14:1) + Water => Glycerophosphoglycerol + proton + tetradecenoate (n-C14:1) in the cytosol. Lysophospholipase L1 (2-acylglycerophosphoglycerol, n-C14:1) (EC 3.1.1.5), encoded by g.29596.CDS.628 or g.29596.CDS.1113 or g.29596.CDS.5891. MetaNetX MNXR94199.
- 1-Acyl-sn-glycero-3-phosphoglycerol (n-C16:0) + Water => Glycerophosphoglycerol + proton + Hexadecanoate (n-C16:0) in the cytosol. Lysophospholipase L1 (2-acylglycerophosphoglycerol, n-C16:0) (EC 3.1.1.5), encoded by g.29596.CDS.628 or g.29596.CDS.1113 or g.29596.CDS.5891. MetaNetX MNXR94200.
- 1-Acyl-sn-glycero-3-phosphoglycerol (n-C16:1) + Water => Glycerophosphoglycerol + proton + Hexadecenoate (n-C16:1) in the cytosol. Lysophospholipase L1 (2-acylglycerophosphoglycerol, n-C16:1) (EC 3.1.1.5), encoded by g.29596.CDS.628 or g.29596.CDS.1113 or g.29596.CDS.5891. MetaNetX MNXR94201.
- 1-Acyl-sn-glycero-3-phosphoglycerol (n-C18:0) + Water => Glycerophosphoglycerol + proton + octadecanoate (n-C18:0) in the cytosol. Lysophospholipase L1 (2-acylglycerophosphoglycerol, n-C18:0) (EC 3.1.1.5), encoded by g.29596.CDS.628 or g.29596.CDS.1113 or g.29596.CDS.5891. MetaNetX MNXR94202.
- 1-Acyl-sn-glycero-3-phosphoglycerol (n-C18:1) + Water => Glycerophosphoglycerol + proton + octadecenoate (n-C18:1) in the cytosol. Lysophospholipase L1 (2-acylglycerophosphoglycerol, n-C18:1) (EC 3.1.1.5), encoded by g.29596.CDS.5891 or g.29596.CDS.628 or g.29596.CDS.1113. MetaNetX MNXR69346.
- 2-dodecanoyl-sn-glycerol 3-phosphate + Water => laurate + Glycerol 3-phosphate + 2 proton in the cytosol. Lysophospholipase L2 (2-acylglycerophosphotidate, n-C12:0) (EC 3.1.1.5), encoded by g.29596.CDS.5891 or g.29596.CDS.628 or g.29596.CDS.1113. MetaNetX MNXR69347.
- 2-tetradecanoyl-sn-glycerol 3-phosphate + Water => Glycerol 3-phosphate + 2 proton + tetradecanoate (n-C14:0) in the cytosol. Lysophospholipase L2 (2-acylglycerophosphotidate, n-C14:0) (EC 3.1.1.5), encoded by g.29596.CDS.5891 or g.29596.CDS.628 or g.29596.CDS.1113. MetaNetX MNXR69348.
- 2-tetradec-7-enoyl-sn-glycerol 3-phosphate + Water => Glycerol 3-phosphate + 2 proton + tetradecenoate (n-C14:1) in the cytosol. Lysophospholipase L2 (2-acylglycerophosphotidate, n-C14:1) (EC 3.1.1.5), encoded by g.29596.CDS.5891 or g.29596.CDS.628 or g.29596.CDS.1113. MetaNetX MNXR69349.
- 2-hexadecanoyl-sn-glycerol 3-phosphate + Water => Glycerol 3-phosphate + 2 proton + Hexadecanoate (n-C16:0) in the cytosol. Lysophospholipase L2 (2-acylglycerophosphotidate, n-C16:0) (EC 3.1.1.5), encoded by g.29596.CDS.628 or g.29596.CDS.1113 or g.29596.CDS.5891. MetaNetX MNXR83224.
- 2-hexadec-9-enoyl-sn-glycerol 3-phosphate + Water => Glycerol 3-phosphate + 2 proton + Hexadecenoate (n-C16:1) in the cytosol. Lysophospholipase L2 (2-acylglycerophosphotidate, n-C16:1) (EC 3.1.1.5), encoded by g.29596.CDS.628 or g.29596.CDS.1113 or g.29596.CDS.5891. MetaNetX MNXR80385.
- 2-octadecanoyl-sn-glycerol 3-phosphate + Water => Glycerol 3-phosphate + 2 proton + octadecanoate (n-C18:0) in the cytosol. Lysophospholipase L2 (2-acylglycerophosphotidate, n-C18:0) (EC 3.1.1.5), encoded by g.29596.CDS.5891 or g.29596.CDS.1113 or g.29596.CDS.628. MetaNetX MNXR83225.
- 2-octadec-11-enoyl-sn-glycerol 3-phosphate + Water => Glycerol 3-phosphate + 2 proton + octadecenoate (n-C18:1) in the cytosol. Lysophospholipase L2 (2-acylglycerophosphotidate, n-C18:1) (EC 3.1.1.5), encoded by g.29596.CDS.628 or g.29596.CDS.1113 or g.29596.CDS.5891. MetaNetX MNXR69352.
- 2-Acyl-sn-glycero-3-phosphoethanolamine (n-C12:0) + Water => laurate + sn-Glycero-3-phosphoethanolamine + proton in the cytosol. Lysophospholipase L2 (2-acylglycerophosphoethanolamine, n-C12:0) (EC 3.1.1.5), encoded by g.29596.CDS.5891 or g.29596.CDS.628 or g.29596.CDS.1113. MetaNetX MNXR94217.
- 2-Acyl-sn-glycero-3-phosphoethanolamine (n-C14:0) + Water => sn-Glycero-3-phosphoethanolamine + proton + tetradecanoate (n-C14:0) in the cytosol. Lysophospholipase L2 (2-acylglycerophosphoethanolamine, n-C14:0) (EC 3.1.1.5), encoded by g.29596.CDS.628 or g.29596.CDS.1113 or g.29596.CDS.5891. MetaNetX MNXR3312.
- 2-Acyl-sn-glycero-3-phosphoethanolamine (n-C14:1) + Water => sn-Glycero-3-phosphoethanolamine + proton + tetradecenoate (n-C14:1) in the cytosol. Lysophospholipase L2 (2-acylglycerophosphoethanolamine, n-C14:1) (EC 3.1.1.5), encoded by g.29596.CDS.628 or g.29596.CDS.1113 or g.29596.CDS.5891. MetaNetX MNXR94218.
- 2-Acyl-sn-glycero-3-phosphoethanolamine (n-C16:0) + Water => sn-Glycero-3-phosphoethanolamine + proton + Hexadecanoate (n-C16:0) in the cytosol. Lysophospholipase L2 (2-acylglycerophosphoethanolamine, n-C16:0) (EC 3.1.1.5), encoded by g.29596.CDS.1113 or g.29596.CDS.628 or g.29596.CDS.5891. MetaNetX MNXR69370.
- 2-Acyl-sn-glycero-3-phosphoethanolamine (n-C16:1) + Water => sn-Glycero-3-phosphoethanolamine + proton + Hexadecenoate (n-C16:1) in the cytosol. Lysophospholipase L2 (2-acylglycerophosphoethanolamine, n-C16:1) (EC 3.1.1.5), encoded by g.29596.CDS.5891 or g.29596.CDS.1113 or g.29596.CDS.628. MetaNetX MNXR94219.
- 2-Acyl-sn-glycero-3-phosphoethanolamine (n-C18:0) + Water => sn-Glycero-3-phosphoethanolamine + proton + octadecanoate (n-C18:0) in the cytosol. Lysophospholipase L2 (2-acylglycerophosphoethanolamine, n-C18:0) (EC 3.1.1.5), encoded by g.29596.CDS.5891 or g.29596.CDS.1113 or g.29596.CDS.628. MetaNetX MNXR69371.
- 2-Acyl-sn-glycero-3-phosphoethanolamine (n-C18:1) + Water => sn-Glycero-3-phosphoethanolamine + proton + octadecenoate (n-C18:1) in the cytosol. Lysophospholipase L2 (2-acylglycerophosphoethanolamine, n-C18:1) (EC 3.1.1.5), encoded by g.29596.CDS.1113 or g.29596.CDS.628 or g.29596.CDS.5891. MetaNetX MNXR94220.
- 2-Acyl-sn-glycero-3-phosphoglycerol (n-C12:0) + Water => laurate + Glycerophosphoglycerol + proton in the cytosol. Lysophospholipase L2 (2-acylglycerophosphoglycerol, n-C12:0) (EC 3.1.1.5), encoded by g.29596.CDS.5891 or g.29596.CDS.628 or g.29596.CDS.1113. MetaNetX MNXR94221.
- 2-Acyl-sn-glycero-3-phosphoglycerol (n-C14:0) + Water => Glycerophosphoglycerol + proton + tetradecanoate (n-C14:0) in the cytosol. Lysophospholipase L2 (2-acylglycerophosphoglycerol, n-C14:0) (EC 3.1.1.5), encoded by g.29596.CDS.1113 or g.29596.CDS.628 or g.29596.CDS.5891. MetaNetX MNXR94222.
- 2-Acyl-sn-glycero-3-phosphoglycerol (n-C14:1) + Water => Glycerophosphoglycerol + proton + tetradecenoate (n-C14:1) in the cytosol. Lysophospholipase L2 (2-acylglycerophosphoglycerol, n-C14:1) (EC 3.1.1.5), encoded by g.29596.CDS.5891 or g.29596.CDS.1113 or g.29596.CDS.628. MetaNetX MNXR94223.
- 2-Acyl-sn-glycero-3-phosphoglycerol (n-C16:0) + Water => Glycerophosphoglycerol + proton + Hexadecanoate (n-C16:0) in the cytosol. Lysophospholipase L2 (2-acylglycerophosphoglycerol, n-C16:0) (EC 3.1.1.5), encoded by g.29596.CDS.5891 or g.29596.CDS.628 or g.29596.CDS.1113. MetaNetX MNXR94224.
- 2-Acyl-sn-glycero-3-phosphoglycerol (n-C16:1) + Water => Glycerophosphoglycerol + proton + Hexadecenoate (n-C16:1) in the cytosol. Lysophospholipase L2 (2-acylglycerophosphoglycerol, n-C16:1) (EC 3.1.1.5), encoded by g.29596.CDS.5891 or g.29596.CDS.628 or g.29596.CDS.1113. MetaNetX MNXR94225.
- 2-Acyl-sn-glycero-3-phosphoglycerol (n-C18:0) + Water => Glycerophosphoglycerol + proton + octadecanoate (n-C18:0) in the cytosol. Lysophospholipase L2 (2-acylglycerophosphoglycerol, n-C18:0) (EC 3.1.1.5), encoded by g.29596.CDS.5891 or g.29596.CDS.1113 or g.29596.CDS.628. MetaNetX MNXR94226.
- 2-Acyl-sn-glycero-3-phosphoglycerol (n-C18:1) + Water => Glycerophosphoglycerol + proton + octadecenoate (n-C18:1) in the cytosol. Lysophospholipase L2 (2-acylglycerophosphoglycerol, n-C18:1) (EC 3.1.1.5), encoded by g.29596.CDS.5891 or g.29596.CDS.1113 or g.29596.CDS.628. MetaNetX MNXR94227.
- CTP + O-phosphonatoethanaminium(1-) + proton => CDP-ethanolamine(1-) + Diphosphate in the cytosol. Phosphoethanolamine Cytidyltransferase (EC 2.7.7.14), encoded by g.29596.CDS.6078. Rhea 24595; KEGG R02038; MetaNetX MNXR102498.